7,8-dihydroneopterin triphosphate biosynthesis in Fervidicola ferrireducens

Class: Cofactor biosynthesis. Proteins placed by automatic annotation (unreviewed entries).

Sub-pathway: 7,8-dihydroneopterin triphosphate from GTP
Step 1 of 1: GTP cyclohydrolase I (EC 3.5.4.16). Genes: folE2 (AN618_10710, A0A140LAE4)
  GTP + H2O = 7,8-dihydroneopterin 3'-triphosphate + formate + H(+) [RHEA:17473]
